Degradation of flavonoids - Pseudomonas mucidolens
KEGG pathway pmud00946
Organism: Pseudomonas mucidolens (Prokaryotes > Bacteria > other Gammaproteobacteria > Pseudomonas)
The steps and any description are KEGG's general ones. This genome's genes are matched to them by orthology.
Class: Metabolism > Biosynthesis of other secondary metabolites

## Reactions
  Daidzin => Daidzein. Daidzin + H2O <=> Daidzein + beta-D-Glucose (R13051, EC 3.2.1.21). Catalysed by beta-glucosidase: bglX (NCTC8068_01292).
  Genistin => Genistein. Genistin + H2O <=> Genistein + beta-D-Glucose (R13052, EC 3.2.1.21). Catalysed by beta-glucosidase: bglX.
  Isoquercitrin => Quercetin. Isoquercitrin + H2O <=> Quercetin + beta-D-Glucose (R13065, EC 3.2.1.21). Catalysed by beta-glucosidase: bglX.
  Naringenin 7-O-beta-D-glucoside => Naringenin. Naringenin 7-O-beta-D-glucoside + H2O <=> Naringenin + beta-D-Glucose (R13081, EC 3.2.1.21). Catalysed by beta-glucosidase: bglX.
